# Base excision repair - Rickettsia asiatica
KEGG pathway ras03410
Organism: Rickettsia asiatica (Prokaryotes > Bacteria > Alphaproteobacteria > Rickettsia)
Derived from the reference map by orthology, which does not show that the pathway is active here.
Class: Genetic Information Processing > Replication and repair

## Genes
  nth (RAS_12660): endonuclease III [K10773; EC 3.2.2.-, 4.2.99.18]
  RAS_07890: putative 3-methyladenine DNA glycosylase [K03652; EC 3.2.2.21]
  mutM (RAS_11720): formamidopyrimidine-DNA glycosylase [K10563; EC 3.2.2.23, 4.2.99.18]
  RAS_14570: uracil-DNA glycosylase [K21929; EC 3.2.2.27]
  RAS_04130: hypothetical protein [K01142; EC 3.1.11.2]
  RAS_11610: exodeoxyribonuclease III [K01142; EC 3.1.11.2]
  RAS_05360: single-stranded-DNA-specific exonuclease RecJ [K07462; EC 3.1.-.-]
  ligA (RAS_12460): DNA ligase [K01972; EC 6.5.1.2]
